Organism: Collinsella aerofaciens ATCC 25986. Proteins placed by automatic annotation (unreviewed entries).

Other members. Genes: GXM19_03470 (A4ECX5)

Pathway: dTDP-L-rhamnose biosynthesis (carbohydrate biosynthesis) in Collinsella aerofaciens ATCC 25986.
